Proline biosynthesis in Candidatus Pelagisphaera phototrophica

Genome GCF_014529625.1 (Verrucomicrobiota); 3 of 4 orthologous groups present.

- ProB, Glutamate 5-kinase (COG0263; EC 2.7.2.11): GA004_RS17395 (WP_283395150.1, 361 aa)
- ProA, Gamma-glutamyl phosphate reductase (COG0014; EC 1.2.1.41): GA004_RS00100 (WP_283395249.1, 427 aa)
- ProC, Pyrroline-5-carboxylate reductase (COG0345; EC 1.5.1.2): GA004_RS06315 (WP_283396468.1, 268 aa)
Not found in this genome: OCDMu (COG2423)
